# Glyoxylate and dicarboxylate metabolism - Trichomycterus rosablanca
KEGG pathway trn00630
Organism: Trichomycterus rosablanca (Eukaryotes > Animals > Fishes > Siluriformes)
Genes are placed on KEGG's reference pathway by orthology. The organism may not use every step.
Class: Metabolism > Carbohydrate metabolism

## Propanoyl-CoA metabolism, propanoyl-CoA => succinyl-CoA (module M00741, complete in this genome)
1. Propanoyl-CoA => (S)-Methylmalonyl-CoA. ATP + Propanoyl-CoA + HCO3- <=> ADP + Orthophosphate + (S)-Methylmalonyl-CoA (R01859, EC 6.4.1.3). Catalysed by propionyl-CoA carboxylase alpha subunit: pcca (134329318); propionyl-CoA carboxylase beta subunit: pccb (134334651).
2. (S)-Methylmalonyl-CoA => (R)-Methylmalonyl-CoA. (R)-Methylmalonyl-CoA <=> (S)-Methylmalonyl-CoA (R02765, EC 5.1.99.1). Catalysed by methylmalonyl-CoA/ethylmalonyl-CoA epimerase: mcee (134304201).
3. (R)-Methylmalonyl-CoA <=> Succinyl-CoA (R00833, EC 5.4.99.2). Catalysed by methylmalonyl-CoA mutase: mmut (134320696).

## Photorespiration (module M00532, partly present)
1. D-Ribulose 1,5-bisphosphate => 2-Phosphoglycolate + 3-Phospho-D-glycerate. Reaction R03140. No gene is listed for this step.
2. 2-Phosphoglycolate => Glycolate. 2-Phosphoglycolate + H2O <=> Glycolate + Orthophosphate (R01334, EC 3.1.3.18). Catalysed by phosphoglycolate phosphatase: pgp (134321960).
3. Glycolate + Oxygen <=> Glyoxylate + Hydrogen peroxide (R00475, EC 1.1.3.15). Catalysed by (S)-2-hydroxy-acid oxidase: hao2 (134324201), hao1 (134325455).
4. Hydrogen peroxide => Oxygen. 2 Hydrogen peroxide <=> Oxygen + 2 H2O (R00009, EC 1.11.1.6). Catalysed by catalase: cat (134312041).
5. From the product of step 3: Glyoxylate + L-Glutamate => 2-Oxoglutarate + Glycine. Glycine + 2-Oxoglutarate <=> Glyoxylate + L-Glutamate (R00372, EC 2.6.1.44). Catalysed by alanine-glyoxylate transaminase / (R)-3-amino-2-methylpropionate-pyruvate transaminase: agxt2 (134330195); alanine-glyoxylate transaminase / serine-glyoxylate transaminase / serine-pyruvate transaminase: agxta (134316768), agxtb (134334067).
Alternative to step 5: Glyoxylate => Glycine. L-Alanine + Glyoxylate <=> Pyruvate + Glycine (R00369, EC 2.6.1.44). Catalysed by alanine-glyoxylate transaminase / (R)-3-amino-2-methylpropionate-pyruvate transaminase: agxt2; alanine-glyoxylate transaminase / serine-glyoxylate transaminase / serine-pyruvate transaminase: agxta, agxtb.
6. Glycine => L-Serine. 5,10-Methylenetetrahydrofolate + Glycine + H2O <=> Tetrahydrofolate + L-Serine (R00945, EC 2.1.2.1). Catalysed by glycine hydroxymethyltransferase: shmt2 (134316914), shmt1 (134331392).
7. L-Serine + Glyoxylate <=> Hydroxypyruvate + Glycine (R00588, EC 2.6.1.45). Catalysed by alanine-glyoxylate transaminase / serine-glyoxylate transaminase / serine-pyruvate transaminase: agxta, agxtb.
8. Hydroxypyruvate => D-Glycerate. D-Glycerate + NAD+ <=> Hydroxypyruvate + NADH + H+ (R01388, EC 1.1.1.81). Catalysed by glyoxylate/hydroxypyruvate reductase: grhpra (134318920), grhprb (134326491). Alternatively: D-Glycerate + NADP+ <=> Hydroxypyruvate + NADPH + H+ (R01392, EC 1.1.1.79, 1.1.1.81). Catalysed by glyoxylate/hydroxypyruvate reductase: grhpra, grhprb.
9. D-Glycerate => 3-Phospho-D-glycerate. Reaction R01514. No gene is listed for this step.
10. From the product of step 7: Glycine => Ammonia. Glycine + Tetrahydrofolate + NAD+ <=> 5,10-Methylenetetrahydrofolate + Ammonia + CO2 + NADH + H+ (R01221, EC 1.4.1.27). Catalysed by glycine cleavage system P protein (glycine dehydrogenase): gldc (134335148); dihydrolipoyl dehydrogenase: dldh (134310632); glycine cleavage system T protein (aminomethyltransferase): amt (134317738); glycine cleavage system H protein: gcsha (134323081), gcshb (134331418).

## Glyoxylate cycle (module M00012, partly present)
1. Acetyl-CoA + Oxaloacetate <=> Citrate. Citrate + CoA <=> Acetyl-CoA + H2O + Oxaloacetate (R00351, EC 2.3.3.1). Catalysed by citrate synthase: cs (134333499).
2. Citrate <=> cis-Aconitate. Citrate <=> cis-Aconitate + H2O (R01325, EC 4.2.1.3). Catalysed by aconitate hydratase: aco1 (134311532), aco2 (134321396).
3. cis-Aconitate <=> Isocitrate. Isocitrate <=> cis-Aconitate + H2O (R01900, EC 4.2.1.3). Catalysed by aconitate hydratase: aco1, aco2.
4. Isocitrate => Glyoxylate. Reaction R00479. No gene is listed for this step.
5. Acetyl-CoA + Glyoxylate => (S)-Malate. Reaction R00472 or R00473 then R10612. No gene is listed for this step.
6. (S)-Malate <=> Oxaloacetate. (S)-Malate + NAD+ <=> Oxaloacetate + NADH + H+ (R00342, EC 1.1.1.37). Catalysed by malate dehydrogenase: mdh1ab (134325218), mdh1aa (134328781); malate dehydrogenase: mdh2 (134332326).

## Further reactions
Acetyl-CoA => Acetoacetyl-CoA. 2 Acetyl-CoA <=> CoA + Acetoacetyl-CoA (R00238, EC 2.3.1.9). Catalysed by acetyl-CoA C-acetyltransferase: acat2 (134320727), acat1 (134332609).
(2S)-Ethylmalonyl-CoA <=> (2R)-Ethylmalonyl-CoA (R09979, EC 5.1.99.1). Catalysed by methylmalonyl-CoA/ethylmalonyl-CoA epimerase: mcee.
Glycolate <=> Glyoxylate. Glycolate + NADP+ <=> Glyoxylate + NADPH + H+ (R00465, EC 1.1.1.79). Catalysed by glyoxylate/hydroxypyruvate reductase: grhpra, grhprb.
L-Glutamate => L-Glutamine. ATP + L-Glutamate + Ammonia <=> ADP + Orthophosphate + L-Glutamine (R00253, EC 6.3.1.2). Catalysed by glutamine synthetase: glula (134302324), glulb (134316817), 134330831.
Hydroxypyruvate <=> 2-Hydroxy-3-oxopropanoate (R01394, EC 5.3.1.22). Catalysed by hydroxypyruvate isomerase: hyi (134316816).
D-Glycerate => 2-Phospho-D-glycerate. D-Glycerate + ATP <=> 2-Phospho-D-glycerate + ADP (R08572, EC 2.7.1.165). Catalysed by glycerate 2-kinase: glyctk (134316954).
Acetate => Acetyl-CoA. ATP + Acetate + CoA <=> AMP + Diphosphate + Acetyl-CoA (R00235, EC 6.2.1.1). Catalysed by acetyl-CoA synthetase: acss2l (134302286), acss1 (134325757), 134333882, 134334015.
4-Hydroxy-2-oxoglutarate <=> Pyruvate + Glyoxylate (R00470, EC 4.1.3.16). Catalysed by 4-hydroxy-2-oxoglutarate aldolase: hoga1 (134304122).
N-Formylderivatives => Formate. L-Formylkynurenine + H2O <=> Formate + L-Kynurenine (R01959, EC 3.5.1.9). Catalysed by arylformamidase: afmid (134331419).

## Modules complete in this genome
Propanoyl-CoA metabolism, propanoyl-CoA => succinyl-CoA (M00741)
Glycine cleavage system (M00621)
